Organism: Ananas comosus
Source: MapMan bin assignment (PLAZA 5.0)

Genes assigned to this bin (1):
- Aco017731

MapMan bin: Photosynthesis > calvin cycle > ribulose-1,5-bisphosphat carboxylase/oxygenase (RuBisCo) activity > RuBisCo regulation > rbcL-mRNA stability factor (MRL1)
Identifier: 1.2.1.3.5
Parent bin: Photosynthesis > calvin cycle > ribulose-1,5-bisphosphat carboxylase/oxygenase (RuBisCo) activity > RuBisCo regulation
